Protein lipoylation via endogenous pathway in Aquamicrobium defluvii

Class: Protein modification. Proteins placed by automatic annotation (unreviewed entries).

Sub-pathway: protein N(6)-(lipoyl)lysine from octanoyl-[acyl-carrier-protein]
Step 1 of 2: lipoyl(octanoyl) transferase (EC 2.3.1.181). Genes: lipB (DES43_101138, A0A011VNI0)
  octanoyl-[ACP] + L-lysyl-[protein] = N(6)-octanoyl-L-lysyl-[protein] + holo-[ACP] + H(+) [RHEA:17665]
Step 2 of 2: lipoyl synthase (EC 2.8.1.8). Genes: lipA (DES43_1396, A0A011SQG9)
  [[Fe-S] cluster scaffold protein carrying a second [4Fe-4S](2+) cluster] + N(6)-octanoyl-L-lysyl-[protein] + 2 oxidized [2Fe-2S]-[ferredoxin] + 2 S-adenosyl-L-methionine + 4 H(+) = [[Fe-S] cluster scaffold protein] + N(6)-[(R)-dihydrolipoyl]-L-lysyl-[protein] + 4 Fe(3+) + 2 hydrogen sulfide + 2 5'-deoxyadenosine + 2 L-methionine + 2 reduced [2Fe-2S]-[ferredoxin] [RHEA:16585]
